Clusters of the STRING functional association network
Organism: Chara braunii

Mostly uncharacterized, incl. Possible plasma membrane-binding motif in junctophilins, PIP-5-kinases and protein kinases., and Tetraspani, plant: CBR_g32329, CBR_g5668, CBR_g12452, CBR_g19242, CBR_g23761, CBR_g38013, CBR_g38599, CBR_g38612, CBR_g40221, CBR_g957, CBR_g3199, CBR_g3238, CBR_g4457, CBR_g4711, CBR_g8383, CBR_g8803, CBR_g10852, CBR_g11171, CBR_g12049, CBR_g17054, CBR_g18860, CBR_g19442, CBR_g19644, CBR_g21029, CBR_g21750, CBR_g29457, CBR_g29414, CBR_g29814, CBR_g30262, CBR_g30207, CBR_g30642, CBR_g31313, CBR_g34210, CBR_g34214, CBR_g35025, CBR_g37644, CBR_g39184, CBR_g39511, CBR_g40080, CBR_g41724, Prx04, CBR_g46633, CBR_g49203, CBR_g49722, CBR_g49778, CBR_g50412, CBR_g52378, CBR_g52444, CBR_g54311, CBR_g55164
Mixed, incl. Possible plasma membrane-binding motif in junctophilins, PIP-5-kinases and protein kinases., and Tetraspani, plant: CBR_g32329, CBR_g5668, CBR_g12452, CBR_g19242, CBR_g23761, CBR_g38013, CBR_g38612, CBR_g957, CBR_g3199, CBR_g3238, CBR_g4457, CBR_g4711, CBR_g8383, CBR_g8803, CBR_g11171, CBR_g12049, CBR_g17054, CBR_g19442, CBR_g19644, CBR_g29457, CBR_g29414, CBR_g29814, CBR_g30207, CBR_g30642, CBR_g31313, CBR_g34210, CBR_g34214, CBR_g35025, CBR_g37644, CBR_g39184, CBR_g39511, CBR_g40080, CBR_g41724, Prx04, CBR_g46633, CBR_g49203, CBR_g49722, CBR_g49778, CBR_g50412, CBR_g52378, CBR_g52444, CBR_g54311, CBR_g55164
Mixed, incl. Possible plasma membrane-binding motif in junctophilins, PIP-5-kinases and protein kinases., and Passive transport by Aquaporins: CBR_g32329, CBR_g5668, CBR_g12452, CBR_g19242, CBR_g38013, CBR_g38612, CBR_g957, CBR_g3199, CBR_g3238, CBR_g4457, CBR_g4711, CBR_g8383, CBR_g8803, CBR_g11171, CBR_g12049, CBR_g17054, CBR_g19442, CBR_g19644, CBR_g29414, CBR_g29814, CBR_g30207, CBR_g30642, CBR_g34214, CBR_g35025, CBR_g37644, CBR_g39184, CBR_g39511, CBR_g40080, CBR_g41724, Prx04, CBR_g46633, CBR_g49203, CBR_g49722, CBR_g50412, CBR_g52378, CBR_g52444, CBR_g54311, CBR_g55164
Mixed, incl. Possible plasma membrane-binding motif in junctophilins, PIP-5-kinases and protein kinases., and Passive transport by Aquaporins: CBR_g5668, CBR_g12452, CBR_g19242, CBR_g38013, CBR_g38612, CBR_g957, CBR_g3199, CBR_g3238, CBR_g4457, CBR_g8383, CBR_g8803, CBR_g11171, CBR_g12049, CBR_g17054, CBR_g19442, CBR_g19644, CBR_g29414, CBR_g29814, CBR_g30207, CBR_g34214, CBR_g35025, CBR_g37644, CBR_g39184, CBR_g40080, CBR_g41724, Prx04, CBR_g49203, CBR_g49722, CBR_g50412, CBR_g52378, CBR_g52444, CBR_g54311, CBR_g55164
Mixed, incl. Possible plasma membrane-binding motif in junctophilins, PIP-5-kinases and protein kinases., and Regulatory subunit of type II PKA R-subunit: CBR_g5668, CBR_g12452, CBR_g19242, CBR_g38013, CBR_g38612, CBR_g957, CBR_g3199, CBR_g4457, CBR_g11171, CBR_g12049, CBR_g17054, CBR_g19442, CBR_g19644, CBR_g29414, CBR_g29814, CBR_g34214, CBR_g35025, CBR_g37644, CBR_g39184, CBR_g41724, Prx04, CBR_g49203, CBR_g49722, CBR_g50412, CBR_g52378, CBR_g52444, CBR_g54311
Mixed, incl. Possible plasma membrane-binding motif in junctophilins, PIP-5-kinases and protein kinases., and Regulatory subunit of type II PKA R-subunit: CBR_g5668, CBR_g12452, CBR_g19242, CBR_g38612, CBR_g957, CBR_g3199, CBR_g4457, CBR_g11171, CBR_g12049, CBR_g17054, CBR_g19644, CBR_g29414, CBR_g29814, CBR_g35025, CBR_g37644, CBR_g39184, CBR_g49203, CBR_g49722, CBR_g50412, CBR_g52378, CBR_g54311
Mixed, incl. Possible plasma membrane-binding motif in junctophilins, PIP-5-kinases and protein kinases., and Regulatory subunit of type II PKA R-subunit: CBR_g5668, CBR_g19242, CBR_g38612, CBR_g957, CBR_g4457, CBR_g11171, CBR_g12049, CBR_g17054, CBR_g19644, CBR_g29414, CBR_g29814, CBR_g35025, CBR_g37644, CBR_g39184, CBR_g49722, CBR_g54311
Mixed, incl. Regulatory subunit of type II PKA R-subunit, and Possible plasma membrane-binding motif in junctophilins, PIP-5-kinases and protein kinases.: CBR_g5668, CBR_g38612, CBR_g957, CBR_g12049, CBR_g17054, CBR_g29414, CBR_g29814, CBR_g37644, CBR_g39184, CBR_g49722, CBR_g54311
Mixed, incl. Regulatory subunit of type II PKA R-subunit, and Dpy-30 motif: CBR_g38612, CBR_g12049, CBR_g17054, CBR_g29414, CBR_g37644
Mixed, incl. DnaJ C terminal domain, and Regulatory subunit of type II PKA R-subunit: CBR_g5668, CBR_g957, CBR_g29814, CBR_g49722, CBR_g54311
Mixed, incl. Hemopexin-like domain superfamily, and Serine/threonine phosphatases, family 2C, catalytic domain: CBR_g38599, CBR_g40221, CBR_g10852, CBR_g18860, CBR_g21029, CBR_g21750, CBR_g30262
Mixed, incl. Modified RING finger domain, and Regulation of NF-kappa B signaling: CBR_g38477, CBR_g32395, CBR_g50310, CBR_g532, CBR_g19120, CBR_g21002
Mixed, incl. Cyanobacterial aminoacyl-tRNA synthetase, CAAD domain, and EGF domain, unclasssified subfamily: CBR_g30819, CBR_g72686, CBR_g24175, CBR_g30196, CBR_g32545, CBR_g46414
Mixed, incl. Ras of Complex, Roc, domain of DAPkinase, and Armadillo/beta-catenin-like repeats: CBR_g34288, CBR_g38595, CBR_g6526, CBR_g8240, CBR_g49040, CBR_g51579
Mixed, incl. Phosphoenolpyruvate carboxykinase (ATP), conserved site, and Modified RING finger domain: CBR_g38576, CBR_g45184, CBR_g17890, CBR_g27973, CBR_g29263, CBR_g49180
Mixed, incl. Leucine rich repeat N-terminal domain, and Tetraspani, plant: CBR_g76248, CBR_g38589, CBR_g45178, CBR_g50698, CBR_g49314, CBR_g52449
Mixed, incl. C-terminal of Roc, COR, domain, and Armadillo/beta-catenin-like repeats: CBR_g49927, CBR_g28475, CBR_g26409, CBR_g34624, CBR_g40030, CBR_g45929
Mixed, incl. C-terminal of Roc (COR) domain, and LysM domain receptor kinase CERK1/LYK3-like: CBR_g39944, CBR_g1030, CBR_g30403, CBR_g45627, CBR_g50901, CBR_g72225
Mixed, incl. Phosphoenolpyruvate carboxykinase (ATP), conserved site, and Armadillo/beta-catenin-like repeats: CBR_g8013, CBR_g8422, CBR_g11022, CBR_g26301, CBR_g38782, CBR_g51811
Mixed, incl. C-terminal of Roc, COR, domain, and PUB protein, U-box domain, plant: CBR_g45181, CBR_g4061, CBR_g17889, CBR_g25836, CBR_g36418, CBR_g40961
Mixed, incl. Armadillo/beta-catenin-like repeats, and Regulation of NF-kappa B signaling: CBR_g38594, CBR_g6716, CBR_g22215, CBR_g36672, CBR_g40712, CBR_g53496
Mixed, incl. Tetraspani, plant, and Regulation of NF-kappa B signaling: CBR_g76634, CBR_g11934, CBR_g12864, CBR_g34035, CBR_g36710, CBR_g54502
Dynein complex: CBR_g62, CBR_g32153, CBR_g38498, CBR_g34671, CBR_g51982, CBR_g52000, CBR_g52377, CBR_g57828, CBR_g57822, CBR_g57824, CBR_g57826, CBR_g72665, CBR_g3290, CBR_g12776, CBR_g19645, CBR_g22156, CBR_g26004, CBR_g25977, CBR_g31001, CBR_g31015, CBR_g31470, CBR_g34159, CBR_g34157, CBR_g34179, CBR_g34178, CBR_g34182, CBR_g38208, CBR_g40195, CBR_g40327, CBR_g45840, CBR_g45837, CBR_g49347, CBR_g49351, CBR_g50623, CBR_g51368, CBR_g51641, CBR_g53520, CBR_g53503, CBR_g54073, CBR_g55380, CBR_g56035
Dynein complex: CBR_g62, CBR_g32153, CBR_g38498, CBR_g34671, CBR_g52000, CBR_g52377, CBR_g57828, CBR_g57822, CBR_g57824, CBR_g57826, CBR_g72665, CBR_g3290, CBR_g12776, CBR_g19645, CBR_g22156, CBR_g26004, CBR_g31001, CBR_g31015, CBR_g31470, CBR_g34159, CBR_g34157, CBR_g34179, CBR_g34182, CBR_g40195, CBR_g40327, CBR_g45840, CBR_g45837, CBR_g49347, CBR_g49351, CBR_g51368, CBR_g51641, CBR_g53520, CBR_g53503, CBR_g54073, CBR_g55380, CBR_g56035
Dynein complex: CBR_g62, CBR_g32153, CBR_g34671, CBR_g52000, CBR_g52377, CBR_g57822, CBR_g57824, CBR_g57826, CBR_g72665, CBR_g3290, CBR_g12776, CBR_g19645, CBR_g22156, CBR_g26004, CBR_g31001, CBR_g31015, CBR_g31470, CBR_g34179, CBR_g34182, CBR_g40327, CBR_g45840, CBR_g45837, CBR_g49347, CBR_g49351, CBR_g51368, CBR_g51641, CBR_g53520, CBR_g53503, CBR_g54073, CBR_g55380, CBR_g56035
Dynein heavy chain binding, and Dynein: CBR_g32153, CBR_g34671, CBR_g52000, CBR_g72665, CBR_g3290, CBR_g12776, CBR_g19645, CBR_g40327, CBR_g45840, CBR_g45837, CBR_g49347, CBR_g49351, CBR_g55380, CBR_g56035
Mixed, incl. Dynein light chain binding, and Dynein: CBR_g32153, CBR_g72665, CBR_g45840, CBR_g45837, CBR_g49347, CBR_g49351, CBR_g56035
Dynein heavy chain: CBR_g52377, CBR_g22156, CBR_g26004, CBR_g31001, CBR_g31015, CBR_g31470, CBR_g34179, CBR_g51368, CBR_g51641, CBR_g53520, CBR_g53503, CBR_g54073
Dynein heavy chain: CBR_g52377, CBR_g26004, CBR_g34179, CBR_g51368, CBR_g51641
Dynein light chain binding, and Centriole: CBR_g38498, CBR_g57828, CBR_g34159, CBR_g34157, CBR_g40195
Mixed, incl. Tubulin, and Microtubule plus-end binding: CBR_g257, CBR_g231, CBR_g44350, CBR_g45259, CBR_g46736, CBR_g48686, CBR_g54958, CBR_g8222, CBR_g11996, CBR_g12380, CBR_g12746, CBR_g17026, CBR_g33927, CBR_g34339, CBR_g38121, CBR_g38688, CBR_g39205, CBR_g39880, CBR_g50108, CBR_g50106, CBR_g53963
Mixed, incl. Tubulin, and DM10 domain: CBR_g257, CBR_g45259, CBR_g48686, CBR_g8222, CBR_g11996, CBR_g12746, CBR_g17026, CBR_g34339, CBR_g50108, CBR_g50106
Mixed, incl. DM10 domain, and Regulation of binding: CBR_g257, CBR_g48686, CBR_g12746, CBR_g34339, CBR_g50106
Mixed, incl. Microtubule plus end polymerase, and Alpha tubulin: CBR_g231, CBR_g46736, CBR_g12380, CBR_g38688, CBR_g39205, CBR_g39880, CBR_g53963
COPI-independent Golgi-to-ER retrograde traffic, and CS domain: CBR_g32175, CBR_g46730, CBR_g17150, CBR_g21926, CBR_g30247, CBR_g72774
Mixed, incl. Notch signaling pathway, and Cell-cell adhesion: CBR_g19184, CBR_g28566, CBR_g29852, CBR_g30351, CBR_g37713, CBR_g70713, CBR_g17860, CBR_g19846, CBR_g22889, CBR_g26303, CBR_g26304, CBR_g29804, CBR_g37928, CBR_g39346, CBR_g45532, CBR_g46821, CBR_g50138
Notch signaling pathway, and Cell-cell adhesion: CBR_g28566, CBR_g29852, CBR_g37713, CBR_g70713, CBR_g17860, CBR_g22889, CBR_g26303, CBR_g26304, CBR_g29804, CBR_g37928, CBR_g45532, CBR_g46821
Notch signaling pathway: CBR_g29852, CBR_g37713, CBR_g26303, CBR_g26304, CBR_g29804
Mixed, incl. Circadian rhythm - plant, and Ubiquitin-specific protease C-terminal: CBR_g12448, CBR_g20372, CBR_g20429, CBR_g22347, CBR_g23784, CBR_g50737, CBR_g51509, CBR_g51968, CBR_g81562, CBR_g488, CBR_g4192, CBR_g6351, CBR_g6559, bHLH004, CBR_g10849, CBR_g17858, CBR_g19312, CBR_g19443, CBR_g19448, CBR_g19585, CBR_g19664, CBR_g22871, CBR_g22875, CBR_g23592, CBR_g28722, CBR_g29779, CBR_g30202, CBR_g34583, CBR_g34582, CBR_g34581, CBR_g37405, CBR_g39181, CBR_g39168, CBR_g40387, CBR_g41650, CBR_g42072, CBR_g49555, CBR_g50613, CBR_g51288, CBR_g52129, CBR_g52258, CBR_g57544
Mixed, incl. Circadian rhythm - plant, and Ubiquitin-specific protease C-terminal: CBR_g12448, CBR_g20372, CBR_g20429, CBR_g22347, CBR_g23784, CBR_g50737, CBR_g51509, CBR_g51968, CBR_g81562, CBR_g488, CBR_g4192, CBR_g6351, CBR_g6559, bHLH004, CBR_g10849, CBR_g17858, CBR_g19312, CBR_g19443, CBR_g19448, CBR_g19585, CBR_g19664, CBR_g22871, CBR_g22875, CBR_g28722, CBR_g29779, CBR_g34583, CBR_g34582, CBR_g34581, CBR_g37405, CBR_g39181, CBR_g39168, CBR_g40387, CBR_g41650, CBR_g42072, CBR_g49555, CBR_g52129, CBR_g52258
